# Biotin metabolism - Acidithiobacillus ferrooxidans ATCC 53993
KEGG pathway afe00780
Organism: Acidithiobacillus ferrooxidans ATCC 53993 (Prokaryotes > Bacteria > other Pseudomonadota > Acidithiobacillus)
Projected from a reference pathway through KEGG orthologs, so not all of it need apply to this organism.
Class: Metabolism > Metabolism of cofactors and vitamins

Biotin (vitamin H or vitamin B7) is the essential cofactor of biotin-dependent carboxylases, such as pyruvate carboxylase and acetyl-CoA carboxylase. Mammals cannot synthesize biotin, while in bacteria, fungi, and plants it is synthesized from pimelate thioester through different pathways. In E. coli and many organisms, pimelate thioester is derived from malonyl-ACP. The pathway starts with the methylation to malonyl-ACP methyl ester, followed by the fatty acid chain elongation cycle to form pimeloyl-ACP methyl ester, which is then demethylated to form pimeloyl-ACP. Pimeloyl-ACP is converted to biotin through the final four steps in the biotin bicyclic ring assembly, which are conserved among biotin-producing organisms. In B. subtilis, biotin is derived from pimeloyl-ACP formed by oxidative cleavage of long-chain acyl-ACPs. Some bacteria synthesize biotin from pimeloyl-CoA derived from pimelate. Biotin is covalently attached to biotin-dependent carboxylase by biotin protein ligase, also known as holocarboxylase synthase in mammals, to form an active holocarboxylase. After degradation of the biotinylated carboxylase into biocytin, it is further degraded by biotinidase to release free biotin, which is recycled in holocarboxylase synthesis. Biotin is catabolized by beta-oxidation of the valeric acid side chain or oxidation of sulfur in the heterocyclic ring.

## Pimeloyl-ACP biosynthesis, BioC-BioH pathway, malonyl-ACP => pimeloyl-ACP (module M00572, complete in this genome)
Step 1: Malonyl-[acyl-carrier protein] => Malonyl-[acp] methyl ester. S-Adenosyl-L-methionine + Malonyl-[acyl-carrier protein] <=> S-Adenosyl-L-homocysteine + Malonyl-[acp] methyl ester (R09543, EC 2.1.1.197). Catalysed by malonyl-CoA O-methyltransferase: Lferr_0421.
Step 2: Malonyl-[acp] methyl ester => 3-Ketoglutaryl-[acp] methyl ester. Malonyl-[acp] methyl ester + Malonyl-[acyl-carrier protein] <=> 3-Ketoglutaryl-[acp] methyl ester + CO2 + Acyl-carrier protein (R10115, EC 2.3.1.179, 2.3.1.41). Catalysed by 3-oxoacyl-[acyl-carrier-protein] synthase I: Lferr_0939; 3-oxoacyl-[acyl-carrier-protein] synthase II: Lferr_1585.
Step 3: 3-Ketoglutaryl-[acp] methyl ester => 3-Hydroxyglutaryl-[acp] methyl ester. 3-Ketoglutaryl-[acp] methyl ester + NADPH + H+ <=> 3-Hydroxyglutaryl-[acp] methyl ester + NADP+ (R10116, EC 1.1.1.100). Catalysed by 3-oxoacyl-[acyl-carrier protein] reductase: Lferr_0936, Lferr_1583.
Step 4: 3-Hydroxyglutaryl-[acp] methyl ester => Enoylglutaryl-[acp] methyl ester. 3-Hydroxyglutaryl-[acp] methyl ester <=> Enoylglutaryl-[acp] methyl ester + H2O (R10117, EC 4.2.1.59). Catalysed by 3-hydroxyacyl-[acyl-carrier-protein] dehydratase: Lferr_1171.
Step 5: Enoylglutaryl-[acp] methyl ester => Glutaryl-[acp] methyl ester. Enoylglutaryl-[acp] methyl ester + NADPH + H+ <=> Glutaryl-[acp] methyl ester + NADP+ (R10118, EC 1.3.1.10). Catalysed by enoyl-[acyl-carrier protein] reductase I: Lferr_0582.
Step 6: Glutaryl-[acp] methyl ester => 3-Ketopimeloyl-[acp] methyl ester. Glutaryl-[acp] methyl ester + Malonyl-[acyl-carrier protein] <=> 3-Ketopimeloyl-[acp] methyl ester + CO2 + Acyl-carrier protein (R10119, EC 2.3.1.179, 2.3.1.41). Catalysed by 3-oxoacyl-[acyl-carrier-protein] synthase I: Lferr_0939; 3-oxoacyl-[acyl-carrier-protein] synthase II: Lferr_1585.
Step 7: 3-Ketopimeloyl-[acp] methyl ester => 3-Hydroxypimeloyl-[acp] methyl ester. 3-Ketopimeloyl-[acp] methyl ester + NADPH + H+ <=> 3-Hydroxypimeloyl-[acp] methyl ester + NADP+ (R10120, EC 1.1.1.100). Catalysed by 3-oxoacyl-[acyl-carrier protein] reductase: Lferr_0936, Lferr_1583.
Step 8: 3-Hydroxypimeloyl-[acp] methyl ester => Enoylpimeloyl-[acp] methyl ester. 3-Hydroxypimeloyl-[acp] methyl ester <=> Enoylpimeloyl-[acp] methyl ester + H2O (R10121, EC 4.2.1.59). Catalysed by 3-hydroxyacyl-[acyl-carrier-protein] dehydratase: Lferr_1171.
Step 9: Enoylpimeloyl-[acp] methyl ester => Pimeloyl-[acyl-carrier protein] methyl ester. Enoylpimeloyl-[acp] methyl ester + NADPH + H+ <=> Pimeloyl-[acyl-carrier protein] methyl ester + NADP+ (R10122, EC 1.3.1.10). Catalysed by enoyl-[acyl-carrier protein] reductase I: Lferr_0582.
Step 10: Pimeloyl-[acyl-carrier protein] methyl ester => Pimeloyl-[acyl-carrier protein]. Pimeloyl-[acyl-carrier protein] methyl ester + H2O <=> Pimeloyl-[acyl-carrier protein] + Methanol (R09725, EC 3.1.1.85). Catalysed by pimeloyl-[acyl-carrier protein] methyl ester esterase: Lferr_0420.

## Biotin biosynthesis, pimeloyl-ACP/CoA => biotin (module M00123, complete in this genome)
Step 1: Pimeloyl-[acyl-carrier protein] => 8-Amino-7-oxononanoate. Pimeloyl-[acyl-carrier protein] + L-Alanine <=> 8-Amino-7-oxononanoate + Acyl-carrier protein + CO2 (R10124, EC 2.3.1.47). Catalysed by 8-amino-7-oxononanoate synthase: Lferr_0419.
Step 2: New starting compound: Pimeloyl-CoA => 8-Amino-7-oxononanoate. Pimeloyl-CoA + L-Alanine <=> 8-Amino-7-oxononanoate + CoA + CO2 (R03210, EC 2.3.1.47). Catalysed by 8-amino-7-oxononanoate synthase: Lferr_0419.
Step 3: 8-Amino-7-oxononanoate => 7,8-Diaminononanoate. S-Adenosyl-L-methionine + 8-Amino-7-oxononanoate <=> S-Adenosyl-4-methylthio-2-oxobutanoate + 7,8-Diaminononanoate (R03231, EC 2.6.1.62). Catalysed by adenosylmethionine---8-amino-7-oxononanoate aminotransferase: Lferr_1596.
Step 4: 7,8-Diaminononanoate => Dethiobiotin. ATP + 7,8-Diaminononanoate + CO2 <=> ADP + Orthophosphate + Dethiobiotin (R03182, EC 6.3.3.3). Catalysed by dethiobiotin synthetase: Lferr_0422, Lferr_1373.
Step 5: Dethiobiotin => Biotin. Dethiobiotin + Sulfur donor + 2 S-Adenosyl-L-methionine + 2 e- + 2 H+ <=> Biotin + 2 L-Methionine + 2 5'-Deoxyadenosine (R01078, EC 2.8.1.6). Catalysed by biotin synthase: Lferr_0436.

## Further reactions
* 8-Amino-7-(carboxyamino)nonanoate => Dethiobiotin. 8-Amino-7-(carboxyamino)nonanoate + ATP <=> Dethiobiotin + ADP + Orthophosphate (R12934, EC 6.3.3.3). Catalysed by dethiobiotin synthetase: Lferr_0422, Lferr_1373.
* Biotin => Biotinyl-5'-AMP. ATP + Biotin <=> Diphosphate + Biotinyl-5'-AMP (R01074, EC 6.3.4.15). Catalysed by BirA family transcriptional regulator, biotin operon repressor / biotin---[acetyl-CoA-carboxylase] ligase: Lferr_0614.
* Biotinyl-5'-AMP => Holo-[carboxylase]. Biotinyl-5'-AMP + Apo-[carboxylase] <=> AMP + Holo-[carboxylase] (R05145, EC 6.3.4.15). Catalysed by BirA family transcriptional regulator, biotin operon repressor / biotin---[acetyl-CoA-carboxylase] ligase: Lferr_0614.

## Modules complete in this genome
* Biotin biosynthesis, pimeloyl-ACP/CoA => biotin (M00123)
* Pimeloyl-ACP biosynthesis, BioC-BioH pathway, malonyl-ACP => pimeloyl-ACP (M00572)
